TCA / org transformation > TCA > malate DH
Eucalyptus grandis, MapMan bin assignment (MapMan 3, Phytozome 201)

Identifier: 8.1.9
Parent bin: TCA / org transformation > TCA

Genes assigned to this bin (4):
- LOC104414059 (malate dehydrogenase, glyoxysomal)
- LOC104419791 (malate dehydrogenase, chloroplastic)
- LOC104425977 (malate dehydrogenase, chloroplastic)
- LOC104450079 (malate dehydrogenase, mitochondrial)
